Ligand: Jam2
Organism: Rattus norvegicus

Receptors in cell-cell communication lists:
F11r (Junctional adhesion molecule A): listed by ConnectomeDB2025; inferred from the human pair; PMID 25119047
Itga4: listed by ConnectomeDB2025; inferred from the human pair; PMID 12070135
Itgb1 (Integrin beta-1): listed by ConnectomeDB2025; inferred from the human pair; PMID 12070135
Jam3 (Junctional adhesion molecule C): listed by ConnectomeDB2025; inferred from the human pair; PMID 12070135, 16093349, 24357068